Riboflavin biosynthesis in Sandaracinomonas limnophila

Class: Cofactor biosynthesis. Proteins placed by automatic annotation (unreviewed entries).

Sub-pathway: 2-hydroxy-3-oxobutyl phosphate from D-ribulose 5-phosphate
Step 1 of 1: 3,4-dihydroxy-2-butanone-4-phosphate synthase (EC 4.1.99.12); GTP cyclohydrolase II (EC 3.5.4.25). Genes: ribBA (EOJ36_07330, A0A437PRC5)
  D-ribulose 5-phosphate = (2S)-2-hydroxy-3-oxobutyl phosphate + formate + H(+) [RHEA:18457]
  GTP + 4 H2O = 2,5-diamino-6-hydroxy-4-(5-phosphoribosylamino)-pyrimidine + formate + 2 phosphate + 3 H(+) [RHEA:23704]

Sub-pathway: 5-amino-6-(D-ribitylamino)uracil from GTP
Step 2 of 4: diaminohydroxyphosphoribosylaminopyrimidine deaminase (EC 3.5.4.26); 5-amino-6-(5-phosphoribosylamino)uracil reductase (EC 1.1.1.193). Genes: ribD (EOJ36_05255, A0A437PUB5)
  2,5-diamino-6-hydroxy-4-(5-phosphoribosylamino)-pyrimidine + H2O + H(+) = 5-amino-6-(5-phospho-D-ribosylamino)uracil + NH4(+) [RHEA:21868]
  5-amino-6-(5-phospho-D-ribitylamino)uracil + NADP(+) = 5-amino-6-(5-phospho-D-ribosylamino)uracil + NADPH + H(+) [RHEA:17845]

Sub-pathway: riboflavin from 2-hydroxy-3-oxobutyl phosphate and 5-amino-6-(D-ribitylamino)uracil
Step 1 of 2: 6,7-dimethyl-8-ribityllumazine synthase (EC 2.5.1.78). Genes: ribH (EOJ36_04385, A0A437PTS5)
  (2S)-2-hydroxy-3-oxobutyl phosphate + 5-amino-6-(D-ribitylamino)uracil = 6,7-dimethyl-8-(1-D-ribityl)lumazine + phosphate + 2 H2O + H(+) [RHEA:26152]
